Hydrogen sulfide biosynthesis in Guptibacillus hwajinpoensis

Class: Sulfur metabolism. Proteins placed by automatic annotation (unreviewed entries).

Sub-pathway: sulfite from sulfate
Step 1 of 3: sulfate adenylyltransferase (EC 2.7.7.4). Genes: sat (AB986_12240, A0A0J6D0C3), sat (AB986_00145, A0A0J6FTY4)
  sulfate + ATP + H(+) = adenosine 5'-phosphosulfate + diphosphate [RHEA:18133]
Step 2 of 3: adenylyl-sulfate kinase (EC 2.7.1.25). Genes: cysC (AB986_00150, A0A0J6CXH3), cysC (AB986_12230, A0A0J6FQW5)
  adenosine 5'-phosphosulfate + ATP = 3'-phosphoadenylyl sulfate + ADP + H(+) [RHEA:24152]

Sub-pathway: hydrogen sulfide from sulfite (NADPH route)
Step 1 of 1: assimilatory sulfite reductase (NADPH) (EC 1.8.1.2). Genes: cysI (AB986_07685, A0A0J6D1F7)
  hydrogen sulfide + 3 NADP(+) + 3 H2O = sulfite + 3 NADPH + 4 H(+) [RHEA:13801]
